Osmoregulated periplasmic glucan (OPG) biosynthesis in Leptospira ryugenii

Class: Glycan metabolism. Proteins placed by automatic annotation (unreviewed entries).

Other members. Genes: LPTSP4_00550 (A0A2P2DV91)
